MapMan bin: RNA processing > RNA surveillance > mRNA deadenylation-dependent decay > mRNA decapping complex > regulatory component DCP1
Species: Anthoceros agrestis
Database: MapMan bin assignment (PLAZA 5.0)
Identifier: 16.4.2.2.1
Parent bin: RNA processing > RNA surveillance > mRNA deadenylation-dependent decay > mRNA decapping complex

Genes assigned to this bin (1):
- AagrBONN_evm.TU.Sc2ySwM_344.4851
